CTP biosynthesis via de novo pathway in Thermosporothrix hazakensis

Class: Pyrimidine metabolism. Proteins placed by automatic annotation (unreviewed entries).

Sub-pathway: UDP from UMP (UMPK route)
Step 1 of 1: UMP kinase (EC 2.7.4.22). Genes: pyrH (EI42_00353, A0A326UEA5)
  UMP + ATP = UDP + ADP [RHEA:24400]

Sub-pathway: CTP from UDP
Step 2 of 2: CTP synthase (glutamine hydrolyzing) (EC 6.3.4.2). Genes: EI42_01234 (A0A326USK4)
  UTP + L-glutamine + ATP + H2O = CTP + L-glutamate + ADP + phosphate + 2 H(+) [RHEA:26426]
Step 2 of 2: CTP synthase (glutamine hydrolyzing) (EC 6.3.4.2). Genes: pyrG (EI42_05936, A0A326U6E9)
  UTP + L-glutamine + ATP + H2O = CTP + L-glutamate + ADP + phosphate + 2 H(+) [RHEA:26426]
  UTP + NH4(+) + ATP = CTP + ADP + phosphate + 2 H(+) [RHEA:16597]
  L-glutamine + H2O = L-glutamate + NH4(+) [RHEA:15889]
